CMP-N-glycoloylneuraminate biosynthesis

Organism: Micromonas pusilla CCMP1545
Source: MpusillaCyc enzyme list, placed on PMN pathways by enzyme name (computationally predicted pathway/genome database)

Identifier: PWY-6144
Pathway class: CMP-sugar Biosynthesis
Expected taxonomic range: Eukaryota

Steps:
1. CMP-N-acetyl-β-neuraminate + 2 ferrocytochrome b5 + dioxygen + 2 H+ => CMP-N-glycoloylneuraminate + 2 ferricytochrome b5 + H2O (EC 1.14.18.2; 1.14.18.2-RXN)
   enzyme: N-acetylneuraminate monooxygenase, encoded by E_GW1.12.157.1

Genes (1): E_GW1.12.157.1
